# Cell wall organisation > cutin and suberin > export > suberin/cutin lipid exporter (DSO)

Organism: Glycine max
Source: MapMan bin assignment (PLAZA 5.0)

Genes assigned to this bin (2):
- LOC100803731 (ABC transporter G family member 11)
- LOC100816389 (ABC transporter G family member 11)

Identifier: 21.9.4.1
Parent bin: Cell wall organisation > cutin and suberin > export
